MapMan bin: RNA biosynthesis > transcriptional regulation > transcription factor (C3H-ZF)
Species: Musa acuminata
Database: MapMan bin assignment (PLAZA 5.0)
Identifier: 15.5.16
Parent bin: RNA biosynthesis > transcriptional regulation

Genes assigned to this bin (53):
Ma04_g12140, Ma08_g26000, Ma09_g17960, Ma04_g07010, Ma04_g39780, Ma01_g06260, Ma03_g31090, Ma04_g19610, Ma10_g04890, Ma01_g12870, Ma06_g29320, Ma03_g08850, Ma11_g08220, Ma02_g07250, Ma03_g17430, Ma07_g22090, Ma07_g02850, Ma04_g02020, Ma03_g10980, Ma08_g09100, Ma09_g16450, Ma04_g31440, Ma09_g23140, Ma08_g05350, Ma07_g27350,
Ma08_g05370, Ma07_g06520, Ma08_g34040, Ma03_g31080, Ma07_g27360, Ma01_g20210, Ma03_g29490, Ma00_g03240, Ma04_g11180, Ma08_g22220, Ma04_g06520, Ma05_g30170, Ma09_g22240, Ma04_g33830, Ma03_g24420, Ma09_g06930, Ma02_g22890, Ma11_g15900, Ma08_g09810, Ma05_g20840, Ma06_g34010, Ma08_g16010, Ma01_g13170, Ma11_g23360, Ma05_g03270,
Ma10_g01710, Ma10_g06980, Ma01_g23300
